A KEGG organism pathway
Organism: Corynebacterium belfantii (Prokaryotes > Bacteria > Actinomycetota > Corynebacterium)
Derived from the reference map by orthology, which does not show that the pathway is active here.

Reactions:
  L-Tyrosine => L-Tyrosyl-tRNA(Tyr). ATP + L-Tyrosine + tRNA(Tyr) <=> AMP + Diphosphate + L-Tyrosyl-tRNA(Tyr) (R02918, EC 6.1.1.1). Catalysed by tyrosyl-tRNA synthetase: tyrS (ABMV07_06565).
  L-Alanine => L-Alanyl-tRNA. ATP + L-Alanine + tRNA(Ala) <=> AMP + Diphosphate + L-Alanyl-tRNA (R03038, EC 6.1.1.7). Catalysed by alanyl-tRNA synthetase: alaS (ABMV07_07515).
  L-Arginine => L-Arginyl-tRNA(Arg). ATP + L-Arginine + tRNA(Arg) <=> AMP + Diphosphate + L-Arginyl-tRNA(Arg) (R03646, EC 6.1.1.19). Catalysed by arginyl-tRNA synthetase: argS (ABMV07_05670).
  L-Asparaginyl-tRNA(Asn) => L-Aspartyl-tRNA(Asn). L-Asparaginyl-tRNA(Asn) + L-Glutamate + Orthophosphate + ADP <=> L-Aspartyl-tRNA(Asn) + L-Glutamine + ATP + H2O (R04212, EC 6.3.5.6). Catalysed by aspartyl-tRNA(Asn)/glutamyl-tRNA(Gln) amidotransferase subunit A: gatA (ABMV07_05895); aspartyl-tRNA(Asn)/glutamyl-tRNA(Gln) amidotransferase subunit B: gatB (ABMV07_06045); aspartyl-tRNA(Asn)/glutamyl-tRNA(Gln) amidotransferase subunit C: gatC (ABMV07_05890).
  L-Cysteine => L-Cysteinyl-tRNA(Cys). ATP + L-Cysteine + tRNA(Cys) <=> AMP + Diphosphate + L-Cysteinyl-tRNA(Cys) (R03650, EC 6.1.1.16). Catalysed by cysteinyl-tRNA synthetase: cysS (ABMV07_11230).
  Glutaminyl-tRNA => L-Glutamyl-tRNA(Gln). Glutaminyl-tRNA + L-Glutamate + Orthophosphate + ADP <=> L-Glutamyl-tRNA(Gln) + L-Glutamine + ATP + H2O (R03905, EC 6.3.5.7). Catalysed by aspartyl-tRNA(Asn)/glutamyl-tRNA(Gln) amidotransferase subunit A: gatA; aspartyl-tRNA(Asn)/glutamyl-tRNA(Gln) amidotransferase subunit B: gatB; aspartyl-tRNA(Asn)/glutamyl-tRNA(Gln) amidotransferase subunit C: gatC.
  Glycine => Glycyl-tRNA(Gly). ATP + Glycine + tRNA(Gly) <=> AMP + Diphosphate + Glycyl-tRNA(Gly) (R03654, EC 6.1.1.14). Catalysed by glycyl-tRNA synthetase: ABMV07_09505.
  L-Histidine => L-Histidyl-tRNA(His). ATP + L-Histidine + tRNA(His) <=> AMP + Diphosphate + L-Histidyl-tRNA(His) (R03655, EC 6.1.1.21). Catalysed by histidyl-tRNA synthetase: hisS (ABMV07_07585).
  L-Isoleucine => L-Isoleucyl-tRNA(Ile). ATP + L-Isoleucine + tRNA(Ile) <=> AMP + Diphosphate + L-Isoleucyl-tRNA(Ile) (R03656, EC 6.1.1.5). Catalysed by isoleucyl-tRNA synthetase: ileS (ABMV07_08910).
  L-Leucine => L-Leucyl-tRNA. ATP + L-Leucine + tRNA(Leu) <=> AMP + Diphosphate + L-Leucyl-tRNA (R03657, EC 6.1.1.4). Catalysed by leucyl-tRNA synthetase: leuS (ABMV07_13595).
  L-Lysine => L-Lysyl-tRNA. ATP + L-Lysine + tRNA(Lys) <=> AMP + Diphosphate + L-Lysyl-tRNA (R03658, EC 6.1.1.6). Catalysed by lysyl-tRNA synthetase, class II: lysS (ABMV07_11340), lysX (ABMV07_12175).
  L-Methionine => L-Methionyl-tRNA. ATP + L-Methionine + tRNA(Met) <=> AMP + Diphosphate + L-Methionyl-tRNA (R03659, EC 6.1.1.10). Catalysed by methionyl-tRNA synthetase: metG (ABMV07_04825).
  L-Methionyl-tRNA + 10-Formyltetrahydrofolate <=> Tetrahydrofolate + N-Formylmethionyl-tRNA (R03940, EC 2.1.2.9). Catalysed by methionyl-tRNA formyltransferase: fmt (ABMV07_07385), ABMV07_13495.
  L-Phenylalanine => L-Phenylalanyl-tRNA(Phe). ATP + L-Phenylalanine + tRNA(Phe) <=> AMP + Diphosphate + L-Phenylalanyl-tRNA(Phe) (R03660, EC 6.1.1.20). Catalysed by phenylalanyl-tRNA synthetase alpha chain: pheS (ABMV07_06510); phenylalanyl-tRNA synthetase beta chain: pheT (ABMV07_06515).
  L-Proline => L-Prolyl-tRNA(Pro). ATP + L-Proline + tRNA(Pro) <=> AMP + Diphosphate + L-Prolyl-tRNA(Pro) (R03661, EC 6.1.1.15). Catalysed by prolyl-tRNA synthetase: ABMV07_08425.
  L-Serine => L-Seryl-tRNA(Ser). ATP + L-Serine + tRNA(Ser) <=> AMP + Diphosphate + L-Seryl-tRNA(Ser) (R03662, EC 6.1.1.11). Catalysed by seryl-tRNA synthetase: serS (ABMV07_12845).
  L-Threonine => L-Threonyl-tRNA(Thr). ATP + L-Threonine + tRNA(Thr) <=> AMP + Diphosphate + L-Threonyl-tRNA(Thr) (R03663, EC 6.1.1.3). Catalysed by threonyl-tRNA synthetase: thrS (ABMV07_07795).
  L-Tryptophan => L-Tryptophanyl-tRNA(Trp). ATP + L-Tryptophan + tRNA(Trp) <=> AMP + Diphosphate + L-Tryptophanyl-tRNA(Trp) (R03664, EC 6.1.1.2). Catalysed by tryptophanyl-tRNA synthetase: trpS (ABMV07_03215).
  L-Valine => L-Valyl-tRNA(Val). ATP + L-Valine + tRNA(Val) <=> AMP + Diphosphate + L-Valyl-tRNA(Val) (R03665, EC 6.1.1.9). Catalysed by valyl-tRNA synthetase: ABMV07_10270.
  L-Aspartate => L-Aspartyl-tRNA(Asp). tRNA(Asp) + L-Aspartate + ATP <=> L-Aspartyl-tRNA(Asp) + Diphosphate + AMP (R05577, EC 6.1.1.12). Catalysed by aspartyl-tRNA synthetase: aspS (ABMV07_07530).
  L-Glutamate => L-Glutamyl-tRNA(Glu). tRNA(Glu) + L-Glutamate + ATP <=> L-Glutamyl-tRNA(Glu) + Diphosphate + AMP (R05578, EC 6.1.1.17). Catalysed by glutamyl-tRNA synthetase: gluQRS (ABMV07_01150), gltX (ABMV07_06165).
  L-Serine => L-Seryl-tRNA(Sec). ATP + L-Serine + tRNA(Sec) <=> AMP + Diphosphate + L-Seryl-tRNA(Sec) (R08218, EC 6.1.1.11). Catalysed by seryl-tRNA synthetase: serS.

Other genes on the map:
  ABMV07_00060: tRNA-Ala [K14218]
  ABMV07_00095: tRNA-Ala [K14218]
  ABMV07_00110: tRNA-Ala [K14218]
  ABMV07_10775: tRNA-Ala [K14218]
  ABMV07_00775: tRNA-Arg [K14219]
  ABMV07_00785: tRNA-Arg [K14219]
  ABMV07_04590: tRNA-Arg [K14219]
  ABMV07_05645: tRNA-Arg [K14219]
  ABMV07_10405: tRNA-Arg [K14219]
  ABMV07_09440: tRNA-Asn [K14220]
  ABMV07_10865: tRNA-Asp [K14221]
  ABMV07_10875: tRNA-Asp [K14221]
  ABMV07_07875: tRNA-Cys [K14222]
  ABMV07_06175: tRNA-Gln [K14223]
  ABMV07_06180: tRNA-Glu [K14224]
  ABMV07_06245: tRNA-Glu [K14224]
  ABMV07_10880: tRNA-Glu [K14224]
  ABMV07_07850: tRNA-Gly [K14225]
  ABMV07_07860: tRNA-Gly [K14225]
  ABMV07_07870: tRNA-Gly [K14225]
  ABMV07_07885: tRNA-Gly [K14225]
  ABMV07_10315: tRNA-Gly [K14225]
  ABMV07_12200: tRNA-Gly [K14225]
  ABMV07_10425: tRNA-His [K14226]
  ABMV07_00055: tRNA-Ile [K14227]
  ABMV07_00090: tRNA-Ile [K14227]
  ABMV07_00290: tRNA-Leu [K14228]
  ABMV07_05075: tRNA-Leu [K14228]
  ABMV07_06410: tRNA-Leu [K14228]
  ABMV07_07075: tRNA-Leu [K14228]
  ABMV07_10620: tRNA-Leu [K14228]
  ABMV07_10440: tRNA-Lys [K14229]
  ABMV07_10950: tRNA-Lys [K14229]
  ABMV07_02140: tRNA-Met [K14230]
  ABMV07_03710: tRNA-Met [K14230]
  ABMV07_09445: tRNA-Ile [K14230]
  ABMV07_10860: tRNA-Phe [K14231]
  ABMV07_01380: tRNA-Pro [K14232]
  ABMV07_06745: tRNA-Pro [K14232]
  ABMV07_10310: tRNA-Pro [K14232]
  ABMV07_00740: tRNA-Ser [K14233]
  ABMV07_00770: tRNA-Ser [K14233]
  ABMV07_01115: tRNA-Ser [K14233]
  ABMV07_01175: tRNA-Ser [K14233]
  ABMV07_01620: tRNA-Thr [K14234]
  ABMV07_02135: tRNA-Thr [K14234]
  ABMV07_11190: tRNA-Thr [K14234]
  ABMV07_02145: tRNA-Trp [K14235]
  ABMV07_02105: tRNA-Tyr [K14236]
  ABMV07_07845: tRNA-Val [K14237]
  ABMV07_07855: tRNA-Val [K14237]
  ABMV07_07865: tRNA-Val [K14237]
  ABMV07_07880: tRNA-Val [K14237]
  ABMV07_09365: tRNA-Val [K14237]

The pathway described above: Aminoacyl-tRNA biosynthesis - Corynebacterium belfantii
KEGG pathway cbel00970
Class: Genetic Information Processing > Translation
